N(7)-methylguanine-tRNA biosynthesis in Luteimonas terrae

Class: tRNA modification. Proteins placed by automatic annotation (unreviewed entries).

Member: tRNA (guanine(46)-N(7))-methyltransferase (EC 2.1.1.33). Genes: trmB (E2F49_07625, A0A4R5UEX1)
  guanosine(46) in tRNA + S-adenosyl-L-methionine = N(7)-methylguanosine(46) in tRNA + S-adenosyl-L-homocysteine [RHEA:42708]
